L-lysine biosynthesis via DAP pathway in Pseudomonas nabeulensis

Class: Amino-acid biosynthesis. Proteins placed by automatic annotation (unreviewed entries).

Sub-pathway: (S)-tetrahydrodipicolinate from L-aspartate
Step 1 of 4: aspartate kinase (EC 2.7.2.4). Genes: DYL61_24615 (A0A4Z0AP59)
  L-aspartate + ATP = 4-phospho-L-aspartate + ADP [RHEA:23776]
Step 2 of 4: aspartate-semialdehyde dehydrogenase (EC 1.2.1.11). Genes: asd (DYL61_06895, A0A4Z0B8K4)
  L-aspartate 4-semialdehyde + phosphate + NADP(+) = 4-phospho-L-aspartate + NADPH + H(+) [RHEA:24284]
Step 3 of 4: 4-hydroxy-tetrahydrodipicolinate synthase (EC 4.3.3.7). Genes: dapA (DYL61_29500, A0A4Z0AGF6), dapA (DYL61_03105, A0A4Z0BBF7), dapA (DYL61_01050, A0A4Z0BBZ7)
  L-aspartate 4-semialdehyde + pyruvate = (2S,4S)-4-hydroxy-2,3,4,5-tetrahydrodipicolinate + H2O + H(+) [RHEA:34171]
Step 4 of 4: 4-hydroxy-tetrahydrodipicolinate reductase (EC 1.17.1.8). Genes: dapB (DYL61_16200, A0A4Z0B3Z3)
  (S)-2,3,4,5-tetrahydrodipicolinate + NAD(+) + H2O = (2S,4S)-4-hydroxy-2,3,4,5-tetrahydrodipicolinate + NADH + H(+) [RHEA:35323]
  (S)-2,3,4,5-tetrahydrodipicolinate + NADP(+) + H2O = (2S,4S)-4-hydroxy-2,3,4,5-tetrahydrodipicolinate + NADPH + H(+) [RHEA:35331]

Sub-pathway: LL-2,6-diaminopimelate from (S)-tetrahydrodipicolinate (succinylase route)
Step 1 of 3: 2,3,4,5-tetrahydropyridine-2,6-dicarboxylate N-succinyltransferase (EC 2.3.1.117). Genes: dapD (DYL61_10960, A0A4Z0B5K7)
  (S)-2,3,4,5-tetrahydrodipicolinate + succinyl-CoA + H2O = (S)-2-succinylamino-6-oxoheptanedioate + CoA [RHEA:17325]
Step 3 of 3: succinyl-diaminopimelate desuccinylase (EC 3.5.1.18). Genes: dapE (DYL61_10935, A0A4Z0B4P0)
  N-succinyl-(2S,6S)-2,6-diaminopimelate + H2O = (2S,6S)-2,6-diaminopimelate + succinate [RHEA:22608]

Sub-pathway: DL-2,6-diaminopimelate from LL-2,6-diaminopimelate
Step 1 of 1: diaminopimelate epimerase (EC 5.1.1.7). Genes: dapF (DYL61_29800, A0A4Z0AFQ6)
  (2S,6S)-2,6-diaminopimelate = meso-2,6-diaminopimelate [RHEA:15393]

Sub-pathway: L-lysine from DL-2,6-diaminopimelate
Step 1 of 1: diaminopimelate decarboxylase (EC 4.1.1.20). Genes: lysA (DYL61_29795, A0A4Z0AGE9)
  meso-2,6-diaminopimelate + H(+) = L-lysine + CO2 [RHEA:15101]
